Organism: Acidithiobacillus caldus SM-1. Proteins placed by automatic annotation (unreviewed entries).

Member: glucosamine-1-phosphate N-acetyltransferase (EC 2.3.1.157); UDP-N-acetylglucosamine diphosphorylase (EC 2.7.7.23). Genes: glmU (Atc_0035, F9ZT88)
  alpha-D-glucosamine 1-phosphate + acetyl-CoA = N-acetyl-alpha-D-glucosamine 1-phosphate + CoA + H(+) [RHEA:13725]
  N-acetyl-alpha-D-glucosamine 1-phosphate + UTP + H(+) = UDP-N-acetyl-alpha-D-glucosamine + diphosphate [RHEA:13509]
Member: UDP-3-O-(3-hydroxymyristoyl)glucosamine N-acyltransferase (EC 2.3.1.191). Genes: lpxD (Atc_0851, F9ZM18)
  a UDP-3-O-[(3R)-3-hydroxyacyl]-alpha-D-glucosamine + a (3R)-hydroxyacyl-[ACP] = a UDP-2-N,3-O-bis[(3R)-3-hydroxyacyl]-alpha-D-glucosamine + holo-[ACP] + H(+) [RHEA:53836]

Pathway: LPS lipid A biosynthesis (bacterial outer membrane biogenesis) in Acidithiobacillus caldus SM-1.
